# RNA processing > pre-mRNA splicing > U2-type-intron-specific major spliceosome > U1 small nuclear ribonucleoprotein particle (snRNP) > protein factor (U1-70K)

Organism: Cenchrus purpureus
Source: MapMan bin assignment (PLAZA 5.0)

Genes assigned to this bin (3):
- GWHGAORA018565
- GWHGAORA028599
- GWHGAORA052051

Identifier: 16.2.1.1.1
Parent bin: RNA processing > pre-mRNA splicing > U2-type-intron-specific major spliceosome > U1 small nuclear ribonucleoprotein particle (snRNP)
